FMN biosynthesis in Leucopsar rothschildi

Class: Cofactor biosynthesis. Proteins placed by automatic annotation (unreviewed entries).

Sub-pathway: FMN from riboflavin (ATP route)
Step 1 of 1: riboflavin kinase (EC 2.7.1.26). Genes: Rfk (LEUROT_R03407, A0A7K8DYC6)
  riboflavin + ATP = FMN + ADP + H(+) [RHEA:14357]
